Cell cycle organisation > DNA replication > preinitiation > MCM replicative DNA helicase complex > associated component ETG1
Pisum sativum, MapMan bin assignment (PLAZA 5.0)

Identifier: 13.2.1.2.7
Parent bin: Cell cycle organisation > DNA replication > preinitiation > MCM replicative DNA helicase complex

Genes assigned to this bin (1):
- Psat5g069120
